EMBL GEMs Dysgonomonas capnocytophagoides DSM 22835: Threonine and Lysine Metabolism
Organism: Dysgonomonas capnocytophagoides DSM 22835
10 reactions and 11 genes.
The model file names no subsystems; reactions are grouped by the subsystem or pathway that their identifiers have in BiGG, VMH, KEGG or MetaCyc, so a group may be only a fragment of its pathway.

- L-Aspartate + ATP ⇌ 4-Phospho-L-aspartate + ADP in the cytosol. Aspartate kinase (EC 2.7.2.4), encoded by WP_026626420.1 or WP_026627380.1 or AABJ51_RS06605 [WP_026627633_1].
- L-Aspartate 4-semialdehyde + NADP+ + Phosphate ⇌ 4-Phospho-L-aspartate + H+ + NADPH in the cytosol. Aspartate-semialdehyde dehydrogenase (EC 1.2.1.11), encoded by AABJ51_RS18215 [WP_026625450_1].
- L-Allo-threonine + NADP+ ⇌ L-2-Amino-3-oxobutanoate + H+ + NADPH in the cytosol. L-allo-threonine dehydrogenase (EC 1.1.1.381), encoded by WP_026627599.1.
- LL-2,6-Diaminoheptanedioate ⇌ Meso-2,6-Diaminoheptanedioate in the cytosol. Diaminopimelate epimerase (EC 5.1.1.7), encoded by WP_026625212.1.
- Meso-2,6-Diaminoheptanedioate + H+ → CO2 + L-Lysine in the cytosol. Diaminopimelate decarboxylase (EC 4.1.1.20), encoded by WP_026627381.1.
- L-Homoserine + NADP+ ⇌ L-Aspartate 4-semialdehyde + H+ + NADPH in the cytosol. Homoserine dehydrogenase (NADPH) (EC 1.1.1.3), encoded by WP_026626420.1.
- L-Aspartate 4-semialdehyde + Pyruvate → 2,3-Dihydrodipicolinate + H+ + 2 H2O in the cytosol. Dihydrodipicolinate synthase, encoded by WP_026625312.1.
- 2,3-Dihydrodipicolinate + H+ + NADPH → NADP+ + 2,3,4,5-Tetrahydrodipicolinate in the cytosol. Dihydrodipicolinate reductase (NADPH) (EC 1.3.1.26), encoded by WP_026626596.1.
- 2-Oxoglutarate + N-Succinyl-LL-2,6-diaminoheptanedioate ⇌ L-Glutamate + N-Succinyl-2-L-amino-6-oxoheptanedioate in the cytosol. Succinyldiaminopimelate transaminase (EC 2.6.1.17), encoded by WP_026625936.1.
- H2O + O-Phospho-L-homoserine → Phosphate + L-Threonine in the cytosol. Threonine synthase (EC 4.2.3.1), encoded by WP_026626402.1.

Genes: AABJ51_RS18215, WP_026626420.1, WP_026627380.1, AABJ51_RS06605, WP_026627599.1, WP_026627381.1, WP_026625212.1, WP_026626596.1, WP_026625312.1, WP_026625936.1, WP_026626402.1